CDP-diacylglycerol biosynthesis in Microbacterium endophyticum

Class: Phospholipid metabolism. Proteins placed by automatic annotation (unreviewed entries).

Sub-pathway: CDP-diacylglycerol from sn-glycerol 3-phosphate
Step 3 of 3: phosphatidate cytidylyltransferase (EC 2.7.7.41). Genes: FHX49_000153 (A0A7W4V0H2)
  a 1,2-diacyl-sn-glycero-3-phosphate + CTP + H(+) = a CDP-1,2-diacyl-sn-glycerol + diphosphate [RHEA:16229]
